Organism: Drosophila melanogaster
Source: FlyCyc (gene list; steps from MetaCyc) (computationally predicted pathway/genome database)

Reaction steps:
1. NAD(P)H + 2-oxoglutarate + ammonium + H+ <=> NAD(P)+ + H2O + L-glutamate (EC 1.4.1.3)
2. L-glutamate + ATP => γ-L-glutamyl 5-phosphate + ADP (EC 2.7.2.11)
3. γ-L-glutamyl 5-phosphate + NADPH + H+ => L-glutamate 5-semialdehyde + phosphate + NADP+ (EC 1.2.1.41)
4. L-glutamate + L-glutamate 5-semialdehyde => L-ornithine + 2-oxoglutarate (EC 2.6.1.13)

Genes (4): Oat, Argl, Gdh, Ass

This is the pathway arginine biosynthesis IV

Identifier: ARGININE-SYN4-PWY
Pathway class: L-Ornithine Biosynthesis
Expected taxonomic range: Viridiplantae; Metazoa
References: PMID 8761662, 12633501, 2507357, 8207021

Summary (from the reference record of this pathway):
General Background

L-ornithine is an amino acid, but it is not a component of proteins nor is it coded for by DNA. In mammals, it plays a role in the urea cycle for the disposal of ammonia where it is synthesized from L-arginine by arginase 1. It is also a precursor of L-arginine synthesis in the urea cycle and citrulline-nitric oxide cycle.

The initial steps of ornithine biosynthesis in lower organisms proceeds either via N acetylated intermediates or the use of a dedicated carrier protein to protect the intermediates. This is presumed to prevent the spontaneous cyclization of glutamate derivatives, which leads to proline biosynthesis [PMID 12633501]. Indeed in mammals, L-glutamate-5-semialdehyde can spontaneously cyclize to (S)-1-pyrroline-5-carboxylate, an intermediate in proline biosynthesis I. In lower organisms that lack the citrulline-nitric oxide cycle and urea cycle, ornithine participates in the de novo biosynthesis of L-arginine.

About this Pathway

This pathway describes the de novo biosynthesis of L-ornithine from 2-oxoglutarate which occurs in the mitochondria. L-glutamate is formed from 2-oxoglutarate within the mitochondrial matrix by the mitochondrial glutamate dehydrogenases [PMID 8207021]. L-glutamate is then converted to L-glutamate-5-semialdehyde by mitochondrial δ-1-pyrroline-5-carboxylate synthase [PMID 8761662].

The conversion of L-glutamate-5-semialdehyde to L-ornithine occurs within the mitochondrial lumen by ornithine aminotransferase [PMID 2507357]. At this point, L-ornithine can enter either citrulline-nitric oxide cycle or urea cycle to synthesize L-arginine.
